L-isoleucine biosynthesis in Allobranchiibius huperziae

Class: Amino-acid biosynthesis. Proteins placed by automatic annotation (unreviewed entries).

Sub-pathway: 2-oxobutanoate from L-threonine
Step 1 of 1: threonine ammonia-lyase (EC 4.3.1.19). Genes: ilvA (HNR15_003324, A0A853DNM3)
  L-threonine = 2-oxobutanoate + NH4(+) [RHEA:22108]

Sub-pathway: 2-oxobutanoate from pyruvate
Step 1 of 3: (R)-citramalate synthase (EC 2.3.3.21). Genes: HNR15_002277 (A0A853DJZ1)
  pyruvate + acetyl-CoA + H2O = (3R)-citramalate + CoA + H(+) [RHEA:19045]

Sub-pathway: L-isoleucine from 2-oxobutanoate
Step 1 of 4: acetolactate synthase (EC 2.2.1.6). Genes: HNR15_002284 (A0A853DKS2), HNR15_002283 (A0A853DKW9)
  2 pyruvate + H(+) = (2S)-2-acetolactate + CO2 [RHEA:25249]
Step 2 of 4: ketol-acid reductoisomerase (NADP(+)) (EC 1.1.1.86); ketol-acid reductoisomerase [NAD(P)(+)] (EC 1.1.1.383). Genes: ilvC (HNR15_002282, A0A853DH99), ilvC (HNR15_003509, A0A853DP05)
  (2R)-2,3-dihydroxy-3-methylbutanoate + NADP(+) = (2S)-2-acetolactate + NADPH + H(+) [RHEA:22068]
  (2R,3R)-2,3-dihydroxy-3-methylpentanoate + NADP(+) = (S)-2-ethyl-2-hydroxy-3-oxobutanoate + NADPH + H(+) [RHEA:13493]
Step 3 of 4: dihydroxy-acid dehydratase (EC 4.2.1.9). Genes: ilvD (HNR15_002288, A0A853DMG7)
  (2R)-2,3-dihydroxy-3-methylbutanoate = 3-methyl-2-oxobutanoate + H2O [RHEA:24809]
  (2R,3R)-2,3-dihydroxy-3-methylpentanoate = (S)-3-methyl-2-oxopentanoate + H2O [RHEA:27694]
Step 4 of 4: branched-chain-amino-acid transaminase (EC 2.6.1.42). Genes: HNR15_002278 (A0A853DMG1)
  L-valine + 2-oxoglutarate = 3-methyl-2-oxobutanoate + L-glutamate [RHEA:24813]
  L-leucine + 2-oxoglutarate = 4-methyl-2-oxopentanoate + L-glutamate [RHEA:18321]
  L-isoleucine + 2-oxoglutarate = (S)-3-methyl-2-oxopentanoate + L-glutamate [RHEA:24801]
